SMC1/SMC3 role in DNA damage - Cornelia de Lange Syndrome
Organism: Pan troglodytes. WikiPathways WP5118.
This pathway was inferred from Homo sapiens pathway WP5118.gpml (WP5118_r129308) with a 100.0% conversion rate.
Classified as: Cornelia de Lange syndrome; disease pathway

Role of cohesin subunits SMC1 and SMC3 during DNA damage response.

Steps of the pathway (the order is not curated; it follows the arrows of the diagram):
1. 2xATM complex => ATM (ATM dimer autophosphorylates to create a phosphorylated ATm monomer.; PMID 28924389)
2. SMC1A modifies SMC1A (catalysed by ATM (itself stimulated by PAXIP1, MDC1; inhibited by RAD18); PMID 28924389)
3. BRCA1 modifies BRCA1 (catalysed by ATM; PMID 28924389)
4. SMC3 modifies SMC3 (catalysed by ATM; PMID 30487431)
5. NBN modifies NBN (catalysed by ATM; PMID 28924389)

Also drawn, without a connecting line: BRCA1; ATM

Gene products (11): SMC3, RAD21, SMC1A, BRCA1, NBN, MRE11, RAD50, ATM, PAXIP1, RAD18, MDC1

Diagram labels: SMC1A/SMC3 Role in DNA Damage Repair; Legend; DSB; Stimulation; Inhibition; Chromatid; Recruitment; Ionizing Radiation; Double Strand Break; S Phase Arrest
Notes on components:
- ATM: While SMC1A is specifically phosphorylated by phosphorylated ATM, no information was found on if the same applies to SMC3.
References:
- Litwin I et al. (2018) The Emerging Role of Cohesin in the DNA Damage Response. Genes (Basel). PMID 30487431
- Yi F et al. (2017) Structural Maintenance of Chromosomes protein 1: Role in Genome Stability and Tumorigenesis. Int J Biol Sci. PMID 28924389